Lipid metabolism > fatty acid metabolism > fatty acid degradation > glyoxylate cycle
Chenopodium quinoa, MapMan bin assignment (MapMan store resource 546)

Identifier: 5.1.9.6
Parent bin: Lipid metabolism > fatty acid metabolism > fatty acid degradation
Child terms with annotated genes: Lipid metabolism > fatty acid metabolism > fatty acid degradation > glyoxylate cycle > citrate synthase (2); Lipid metabolism > fatty acid metabolism > fatty acid degradation > glyoxylate cycle > aconitase (8); Lipid metabolism > fatty acid metabolism > fatty acid degradation > glyoxylate cycle > isocitrate lyase (2); Lipid metabolism > fatty acid metabolism > fatty acid degradation > glyoxylate cycle > malate synthase (2); Lipid metabolism > fatty acid metabolism > fatty acid degradation > glyoxylate cycle > peroxisomal NAD-dependent malate dehydrogenase (2); Lipid metabolism > fatty acid metabolism > fatty acid degradation > glyoxylate cycle > acetate-malate shunt (3)

Lipid metabolism > fatty acid metabolism > fatty acid degradation > glyoxylate cycle > citrate synthase (2):
- aur62024005-ra
- aur62036394-ra

Lipid metabolism > fatty acid metabolism > fatty acid degradation > glyoxylate cycle > aconitase (8):
aur62043702-ra, aur62026967-ra, aur62026969-ra, aur62043820-ra, aur62041365-ra, aur62043372-ra, aur62041368-ra, aur62029083-ra

Lipid metabolism > fatty acid metabolism > fatty acid degradation > glyoxylate cycle > isocitrate lyase (2):
aur62028388-ra, aur62039771-ra

Lipid metabolism > fatty acid metabolism > fatty acid degradation > glyoxylate cycle > malate synthase (2):
- aur62025866-ra
- aur62029660-ra

Lipid metabolism > fatty acid metabolism > fatty acid degradation > glyoxylate cycle > peroxisomal NAD-dependent malate dehydrogenase (2):
- aur62007959-ra
- aur62003139-ra

Lipid metabolism > fatty acid metabolism > fatty acid degradation > glyoxylate cycle > acetate-malate shunt (3):
aur62041411-ra, aur62016136-ra, aur62043777-ra
